L-proline biosynthesis in Neomesorhizobium albiziae

Class: Amino-acid biosynthesis. Proteins placed by automatic annotation (unreviewed entries).

Sub-pathway: L-glutamate 5-semialdehyde from L-glutamate
Step 1 of 2: glutamate 5-kinase (EC 2.7.2.11). Genes: proB (SAMN04488498_103334, A0A1I3XL71)
  L-glutamate + ATP = L-glutamyl 5-phosphate + ADP [RHEA:14877]
Step 2 of 2: glutamate-5-semialdehyde dehydrogenase (EC 1.2.1.41). Genes: proA (SAMN04488498_103335, A0A1I3XL01)
  L-glutamate 5-semialdehyde + phosphate + NADP(+) = L-glutamyl 5-phosphate + NADPH + H(+) [RHEA:19541]

Sub-pathway: L-proline from L-glutamate 5-semialdehyde
Step 1 of 1: pyrroline-5-carboxylate reductase (EC 1.5.1.2). Genes: proC (SAMN04488498_109213, A0A1I4B6H7)
  L-proline + NAD(+) = (S)-1-pyrroline-5-carboxylate + NADH + 2 H(+) [RHEA:14105]
  L-proline + NADP(+) = (S)-1-pyrroline-5-carboxylate + NADPH + 2 H(+) [RHEA:14109]
